Oxidoreductases: acting on the CH-CH group of donors (EC 1.3) in the metabolic network rhea_LACPL of Lactiplantibacillus plantarum (strain ATCC BAA-793 / NCIMB 8826 / WCFS1) (Lactobacillus plantarum)

- UDP-N-acetylmuramate dehydrogenase: UDP-N-acetyl-alpha-D-muramate + NADP(+) <=> NADPH + H(+) + UDP-N-acetyl-3-O-(1-carboxyvinyl)-alpha-D-glucosamine [generic compartment 1]. Genes: lp_0814. EC 1.3.1.98
- urocanate reductase: dihydrourocanate + A <=> AH2 + urocanate [generic compartment 1]. Genes: lp_1425. EC 1.3.99.33
- dihydroorotate oxidase (fumarate): (S)-dihydroorotate + fumarate <=> orotate + succinate [generic compartment 1]. Genes: lp_2699. EC 1.3.98.1
